Pathway: Nitrogen metabolism - Gimesia maris
KEGG pathway gmr00910
Organism: Gimesia maris (Prokaryotes > Bacteria > Planctomycetota > Gimesia)
Genes are placed on KEGG's reference pathway by orthology. The organism may not use every step.
Class: Metabolism > Energy metabolism

The biological process of the nitrogen cycle is a complex interplay among different microorganisms catalyzing different reactions, where nitrogen is found in various oxidation states ranging from +5 in nitrate to -3 in ammonia. The core nitrogen cycle involves four reduction pathways and two oxidation pathways. Nitrogen fixation is the process of reducing atmospheric molecular nitrogen to ammonia, a biologically useful reduced form incorporated into amino acids and other vital compounds. The ability of fixing atmospheric nitrogen by the nitrogenase enzyme complex is present in restricted prokaryotes (diazotrophs). The other reduction pathways are assimilatory nitrate reduction and dissimilatory nitrate reduction both for conversion to ammonia, and denitrification. Denitrification is a respiration in which nitrate or nitrite is reduced as a terminal electron acceptor under low oxygen or anoxic conditions, producing gaseous nitrogen compounds (N2, NO and N2O) to the atmosphere. The two oxidation pathways are nitrification and anaerobic ammonium oxidation (anammox). Nitrification is the oxidation of ammonia (NH3) with oxygen into nitrite followed by the oxidation of nitrite into nitrate. The first step is performed by ammonia-oxidizing microorganisms (e.g., Nitrosomonas and Nitrosococcus) and the second step by nitrite-oxidizing microorganisms (e.g., Nitrobacter). Anammox is a biochemical process of oxidizing ammonium (NH4+) into dinitrogen gas (N2) using nitrite as an electron acceptor. It occurs in the anammoxosome, a membrane bound compartment inside the cytoplasm, of anammox bacteria (e.g., Planctomycetes).

Dissimilatory nitrate reduction, nitrate => ammonia (module M00530, partly present):
(1) Nitrate => Nitrite. Reaction R00798 or R09497 or R03071. No gene is listed for this step.
(2) Nitrite => Ammonia. Ammonia + 3 NAD+ + 2 H2O <=> Nitrite + 3 NADH + 3 H+ (R00787, EC 1.7.1.15). Catalysed by nitrite reductase (NADH) large subunit: nasD (GmarT_29910). Alternatively: Ammonia + 2 H2O + 6 Ferricytochrome c <=> Nitrite + 6 Ferrocytochrome c + 6 H+ (R05712, EC 1.7.2.2). Catalysed by nitrite reductase (cytochrome c-552): nrfA (GmarT_51430); cytochrome c nitrite reductase small subunit: nrfH (GmarT_51440).

Further reactions:
- Ammonia => L-Glutamine. ATP + L-Glutamate + Ammonia <=> ADP + Orthophosphate + L-Glutamine (R00253, EC 6.3.1.2). Catalysed by glutamine synthetase: glnA_1 (GmarT_05530), glnA_2 (GmarT_07160), glnA_3 (GmarT_40310), glnA_4 (GmarT_48880).
- L-Glutamate <=> Ammonia. L-Glutamate + NAD+ + H2O <=> 2-Oxoglutarate + Ammonia + NADH + H+ (R00243, EC 1.4.1.3). Catalysed by glutamate dehydrogenase (NAD(P)+): gdhA_1 (GmarT_12870), gdhA_2 (GmarT_16660).
- L-Glutamate <=> Ammonia. L-Glutamate + NADP+ + H2O <=> 2-Oxoglutarate + Ammonia + NADPH + H+ (R00248, EC 1.4.1.13, 1.4.1.3). Catalysed by glutamate dehydrogenase (NAD(P)+): gdhA_1, gdhA_2; glutamate synthase (NADPH) large chain: gltB_1 (GmarT_08670); glutamate synthase (NADPH) small chain: gltB_2 (GmarT_08680).
- L-Glutamine => L-Glutamate. 2 L-Glutamate + NADP+ <=> L-Glutamine + 2-Oxoglutarate + NADPH + H+ (R00114, EC 1.4.1.13). Catalysed by glutamate synthase (NADPH) large chain: gltB_1; glutamate synthase (NADPH) small chain: gltB_2.
- CO2 => HCO3-. HCO3- + H+ <=> CO2 + H2O (R10092, EC 4.2.1.1). Catalysed by carbonic anhydrase: mtcA2_1 (GmarT_38000), icfA (GmarT_38800), mtcA2_2 (GmarT_45770).
- Nitrile => Ammonia. Nitrile + 2 H2O <=> Carboxylate + Ammonia (R00540, EC 3.5.5.1). Catalysed by nitrilase: GmarT_49740.

Other genes on the map:
- sauU_3 (GmarT_29920): putative sulfoacetate transporter SauU [K02575]
